# Plant reproduction > seed maturation > transcription factor (LEC)

Organism: Zea mays
Source: MapMan bin assignment (MapMan store resource 537)

Genes assigned to this bin (2):
- LOC542498 (leafy cotyledon)
- LOC103654015 (nuclear transcription factor Y subunit B-2)

Identifier: 28.6.2
Parent bin: Plant reproduction > seed maturation
